EMBL GEMs Pseudomonas azotifigens DSM 17556: genome-scale metabolic model of Pseudomonas azotifigens DSM 17556
Built automatically with CarveMe from the RefSeq genome (Machado et al. 2018, PMID 30192979).

The model has 1894 reactions, 1334 metabolites and 1079 genes. Metabolites by compartment: cytosol 858, periplasm 268, extracellular space 208.
The model file names no subsystems; reactions are grouped by the subsystem or pathway that their identifiers have in BiGG, VMH, KEGG or MetaCyc, so a group may be only a fragment of its pathway.

Subsystems (reactions, genes):
- Exchange and demand reactions: 205, 0
- Transport, Inner Membrane: 164, 112
- Transport, Outer Membrane Porin: 164, 8
- Glycerophospholipid metabolism: 132, 22
- Cofactor and Prosthetic Group Biosynthesis: 126, 125
- Cell Envelope Biosynthesis: 121, 53
- Nucleotide Salvage Pathway: 96, 75
- Alternate Carbon Metabolism: 91, 95
- Transport: 54, 63
- Membrane Lipid Metabolism: 51, 37
- Inorganic Ion Transport and Metabolism: 46, 44
- Arginine and proline metabolism: 41, 44
- Lipopolysaccharide Biosynthesis / Recycling: 36, 22
- Transport, Outer Membrane: 35, 17
- Transport, extracellular: 35, 29
- Murein Recycling: 26, 21
- Oxidative Phosphorylation: 25, 56
- Purine and Pyrimidine Biosynthesis: 21, 23
- Valine, leucine, and isoleucine metabolism: 20, 26
- Glycolysis / Gluconeogenesis: 20, 27
- Tyrosine, Tryptophan, and Phenylalanine Metabolism: 20, 26
- Lysine metabolism: 17, 10
- Reactions with no subsystem: 16, 19
- Histidine metabolism: 14, 14
- Citric Acid Cycle: 13, 23
- Methionine Metabolism: 13, 14
- Pyruvate metabolism: 12, 17
- Cysteine Metabolism: 12, 16
- Threonine and Lysine Metabolism: 12, 16
- Nitrogen metabolism: 11, 8
- Pentose phosphate pathway: 11, 11
- Murein Biosynthesis: 11, 8
- PHAs Metabolism: 10, 1
- Alanine and Aspartate Metabolism: 9, 13
- Carbohydrates and related molecules: 9, 8
- Glycine and Serine Metabolism: 9, 15
- Folate Metabolism: 8, 15
- Tyrosine metabolism: 7, 7
- Amino acids and related molecules: 7, 4
- Anaplerotic Reactions: 7, 8
- 4 hydroxyphenylacetate catabolism: 6, 4
- Aromatic Compounds Degradation, B Ketoadipate pathway: 5, 3
- Lipids: 5, 4
- Vitamins and Cofactor Biosynthesis: 5, 3
- Sulfur metabolism: 5, 5
- Methylglyoxal Metabolism: 5, 9
- Valine, leucine and isoleucine degradation: 5, 4
- Glutamate metabolism: 4, 7
- Glyoxylate and dicarboxylate metabolism: 4, 7
- Glycolysis: 3, 3
- Aromatic Acid Breakdown: 3, 4
- Aromatic Compound degradation: 3, 3
- Fatty Acid Degradation: 3, 6
- Riboflavin metabolism: 3, 4
- Nucleotides and nucleic acids: 3, 2
- TCA cycle: 3, 4
- Other Amino Acid Metabolism: 3, 4
- Energy Metabolism: 3, 1
- Folate biosynthesis: 3, 2
- Pyrimidine catabolism: 3, 1
- Fatty acid activation: 3, 3
- Central Metabolism: 3, 5
- Glyoxylate Metabolism: 3, 4
- Glycine, serine, alanine, and threonine metabolism: 3, 2
- Fatty Acid Metabolism: 3, 0
- Propanoate metabolism: 2, 4
- Glycerolipid metabolism: 2, 4
- Glycine, serine and threonine metabolism: 2, 3
- Alternate Carbon and Nitrogen source, Amines and Polyamines Metabolism: 2, 2
- Transport, ABC system: 2, 5
- Putative Transporters: 2, 2
- Pyrimidine metabolism: 2, 2
- Photosynthesis: 2, 2
- Galactose metabolism: 2, 0
- Membrane bioenergetics: 2, 2
- NAD Metabolism: 2, 1
- Biomass and maintenance functions: 2, 4
- Amino Acid Metabolism: 2, 2
- Gluconeogenesis: 2, 3
- Respiration: 2, 2
- Pentose and glucuronate interconversions: 2, 2
- Benzoate degradation: 1, 3
- Urea cycle and metabolism of amino groups: 1, 1
- Aminosugars metabolism: 1, 0
- Transport of unknown mechanism: 1, 0
- Thiamine metabolism: 1, 0
- Coenzymes and prosthetic groups: 1, 0
- IMP Biosynthesis: 1, 2
- Redox Metabolism: 1, 1
- Purine metabolism: 1, 0
- Tetrahydrobiopterin: 1, 1
- Methane metabolism: 1, 5
- Wood Ljungadhl Pathway: 1, 1
- Iron uptake and metabolism: 1, 2
- Calvin cycle/Pentose phosphate pathway: 1, 1
- Glutathione metabolism: 1, 3
- Butanoate metabolism: 1, 2
- Terpenoid backbone biosynthesis: 1, 2
- Citrate cycle (TCA cycle): 1, 1
- Channel-type facilitator: 1, 5
- Starch and sucrose metabolism: 1, 1
- Polyprenyl Metabolism: 1, 1
- Other: 1, 0
- Homogentisate Pathway: 1, 1
- Nucleotides: 1, 2
- Cofactor Metabolism: 1, 0
- Alanine, aspartate and glutamate metabolism: 1, 1
- Oxidoreduction of electron transfer metabolites: 1, 1
- SUCC transport: 1, 1
- Lipopolysaccharide biosynthesis: 1, 1
- Cofactor and Prosthetic Group Metabolism: 1, 5
- ATP-driven transport: 1, 5
- Tryptophan metabolism: 1, 5
- UREA CYCLE: 1, 7

Biomass reaction Biomass reaction: 0.000215957 10-Formyltetrahydrofolate + 0.497466 L-Alanine + 0.000215957 S-Adenosyl-L-methionine + 0.286451 L-Arginine + 0.233442 L-Asparagine + 0.233442 L-Aspartate + 52.4155 ATP + 0.00504062 Calcium + 0.00504062 Chloride + 0.000557809 Coenzyme A + 9.68419e-05 Co2+ + 0.129292 CTP + 0.000686609 Cu2+ + 0.0886878 L-Cysteine + 0.0253397 DATP + 0.0261638 DCTP + 0.0261638 DGTP + 0.0253397 DTTP + 0.000215957 Flavin adenine dinucleotide oxidized + 0.00650293 Fe2+ + 0.00756142 Fe3+ + 0.254849 L-Glutamine + 0.254849 L-Glutamate + 0.59329 Glycine + 0.208303 GTP + 47.0666 H2O + 0.0917461 L-Histidine + 0.281354 L-Isoleucine + 0.189029 Potassium + 0.436303 L-Leucine + 0.332324 L-Lysine + 0.148832 L-Methionine + 0.00840103 Magnesium + 0.000215957 5,10-Methylenetetrahydrofolate + 0.000669178 Mn2+ + 9.68419e-05 Menaquinol 8 + 0.00177318 Nicotinamide adenine dinucleotide + 0.000432883 Nicotinamide adenine dinucleotide phosphate + 0.179414 L-Phenylalanine + 0.214074 L-Proline + 0.000215957 Pyridoxal 5'-phosphate + 0.000215957 Riboflavin + 0.208977 L-Serine + 0.004201 Sulfate + 0.000215957 5,6,7,8-Tetrahydrofolate + 0.000215957 Thiamine diphosphate + 0.245675 L-Threonine + 0.0550478 L-Tryptophan + 0.133541 L-Tyrosine + 0.0968419 Undecaprenyl-diphospho-N-acetylmuramoyl-(N-acetylglucosamine)-L-ala-D-glu-meso-2,6-diaminopimeloyl-D-ala-D-ala + 0.139553 UTP + 0.409798 L-Valine + 0.000330231 Zinc => 52.2462 ADP + 52.2462 H+ + 52.242 Phosphate + 0.749462 Diphosphate